Thiamine diphosphate biosynthesis in Kibdelosporangium phytohabitans

Class: Cofactor biosynthesis. Proteins placed by automatic annotation (unreviewed entries).

Sub-pathway: 4-amino-2-methyl-5-diphosphomethylpyrimidine from 5-amino-1-(5-phospho-D-ribosyl)imidazole
Step 2 of 3: hydroxymethylpyrimidine kinase (EC 2.7.1.49); phosphooxymethylpyrimidine kinase (EC 2.7.4.7). Genes: AOZ06_02640 (A0A0N9HV81)
  4-amino-5-hydroxymethyl-2-methylpyrimidine + ATP = 4-amino-2-methyl-5-(phosphooxymethyl)pyrimidine + ADP + H(+) [RHEA:23096]
  4-amino-2-methyl-5-(phosphooxymethyl)pyrimidine + ATP = 4-amino-2-methyl-5-(diphosphooxymethyl)pyrimidine + ADP [RHEA:19893]

Sub-pathway: thiamine phosphate from 4-amino-2-methyl-5-diphosphomethylpyrimidine and 4-methyl-5-(2-phosphoethyl)-thiazole
Step 1 of 1: thiamine phosphate synthase (EC 2.5.1.3). Genes: thiE (AOZ06_02600, A0A0N9HNR7)
  2-(2-carboxy-4-methylthiazol-5-yl)ethyl phosphate + 4-amino-2-methyl-5-(diphosphooxymethyl)pyrimidine + 2 H(+) = thiamine phosphate + CO2 + diphosphate [RHEA:47848]
  4-methyl-5-(2-phosphooxyethyl)-thiazole + 4-amino-2-methyl-5-(diphosphooxymethyl)pyrimidine + H(+) = thiamine phosphate + diphosphate [RHEA:22328]
  2-[(2R,5Z)-2-carboxy-4-methylthiazol-5(2H)-ylidene]ethyl phosphate + 4-amino-2-methyl-5-(diphosphooxymethyl)pyrimidine + 2 H(+) = thiamine phosphate + CO2 + diphosphate [RHEA:47844]

Sub-pathway: thiamine diphosphate from thiamine phosphate
Step 1 of 1: thiamine-phosphate kinase (EC 2.7.4.16). Genes: thiL (AOZ06_45175, A0A0N9I9Q2)
  thiamine phosphate + ATP = thiamine diphosphate + ADP [RHEA:15913]

Not placed at a step:
Member: glycine oxidase (EC 1.4.3.19). Genes: AOZ06_02605 (A0A0N9HVZ4)
  glycine + O2 + H2O = glyoxylate + H2O2 + NH4(+) [RHEA:11532]
Member: phosphomethylpyrimidine synthase (EC 4.1.99.17). Genes: thiC (AOZ06_02645, A0A0N9HUZ9)
  5-amino-1-(5-phospho-beta-D-ribosyl)imidazole + S-adenosyl-L-methionine = 4-amino-2-methyl-5-(phosphooxymethyl)pyrimidine + CO + 5'-deoxyadenosine + formate + L-methionine + 3 H(+) [RHEA:24840]
Member: thiazole synthase (EC 2.8.1.10). Genes: thiG (AOZ06_02615, A0A0N9HVJ0)
  [ThiS sulfur-carrier protein]-C-terminal-Gly-aminoethanethioate + 2-iminoacetate + 1-deoxy-D-xylulose 5-phosphate = [ThiS sulfur-carrier protein]-C-terminal Gly-Gly + 2-[(2R,5Z)-2-carboxy-4-methylthiazol-5(2H)-ylidene]ethyl phosphate + 2 H2O + H(+) [RHEA:26297]
